Lipid metabolism > glycerolipid biosynthesis > phosphatidylethanolamine > mitochondrial phosphatidylserine decarboxylation pathway > phosphatidylserine-transfer-dependent route > UPS2-Mdm35 phospholipid transfer complex > component UPS2
Durio zibethinus, MapMan bin assignment (PLAZA 5.0)

Identifier: 5.2.4.3.1.1.1
Parent bin: Lipid metabolism > glycerolipid biosynthesis > phosphatidylethanolamine > mitochondrial phosphatidylserine decarboxylation pathway > phosphatidylserine-transfer-dependent route > UPS2-Mdm35 phospholipid transfer complex

Genes assigned to this bin (2):
- Duzib168G0296
- Duzib150G0087
